Organism: Spirodela polyrhiza
Source: PlantRegMap
Method: promoter scan with the factor's binding motif, no further support

Genes with the motif in their promoter (209):
Spipo10G0039200, Spipo3G0088300, Spipo9G0012500, Spipo13G0054900, Spipo0G0138000, Spipo6G0020100, Spipo11G0000300, Spipo0G0038200, Spipo17G0002600, Spipo12G0022700, Spipo20G0018700, Spipo31G0001900, Spipo3G0061500, Spipo3G0090900, Spipo2G0041400, Spipo13G0043900, Spipo7G0046900, Spipo4G0062400, Spipo21G0013400, Spipo16G0013500, Spipo21G0024700, Spipo4G0075100, Spipo16G0031500, Spipo19G0009700, Spipo3G0096200,
Spipo16G0031300, Spipo31G0003600, Spipo2G0061600, Spipo19G0017700, Spipo14G0053200, Spipo26G0020000, Spipo2G0030000, Spipo22G0022900, Spipo3G0111100, Spipo6G0018700, Spipo28G0009200, Spipo5G0020700, Spipo3G0052600, Spipo0G0153600, Spipo14G0034900, Spipo2G0004000, Spipo3G0049600, Spipo26G0006400, Spipo21G0008800, Spipo16G0014600, Spipo24G0016300, Spipo8G0068800, Spipo4G0058700, Spipo23G0016500, Spipo2G0022600,
Spipo2G0095900, Spipo2G0107300, Spipo12G0056400, Spipo11G0050200, Spipo12G0017100, Spipo13G0055200, Spipo3G0017900, Spipo13G0048500, Spipo2G0005000, Spipo1G0104200, Spipo9G0021300, Spipo5G0064300, Spipo20G0029800, Spipo8G0061200, Spipo0G0134500, Spipo0G0154400, Spipo4G0017700, Spipo0G0151900, Spipo2G0097900, Spipo0G0013900, Spipo4G0079400, Spipo4G0022000, Spipo18G0016400, Spipo11G0031600, Spipo0G0094800,
Spipo8G0012800, Spipo6G0024800, Spipo22G0002000, Spipo0G0054700, Spipo10G0036200, Spipo3G0038600, Spipo3G0099800, Spipo14G0002600, Spipo16G0050700, Spipo7G0015300, Spipo18G0013600, Spipo2G0021300, Spipo21G0010500, Spipo11G0065900, Spipo2G0023900, Spipo1G0090300, Spipo2G0053500, Spipo30G0015800, Spipo3G0010300, Spipo16G0030200, Spipo11G0043600, Spipo14G0046100, Spipo13G0030800, Spipo3G0111200, Spipo0G0050300,
Spipo22G0025600, Spipo8G0069300, Spipo28G0022900, Spipo8G0018800, Spipo11G0060200, Spipo6G0038300, Spipo12G0031400, Spipo30G0002100, Spipo5G0071800, Spipo22G0035000, Spipo12G0001800, Spipo7G0013900, Spipo2G0069200, Spipo5G0003700, Spipo14G0002100, Spipo11G0015600, Spipo2G0114700, Spipo19G0012000, Spipo9G0064300, Spipo25G0018800, Spipo31G0005600, Spipo28G0023000, Spipo22G0036700, Spipo1G0040700, Spipo16G0037300,
Spipo17G0005200, Spipo4G0013600, Spipo1G0077200, Spipo8G0068100, Spipo3G0089800, Spipo11G0031800, Spipo16G0049500, Spipo8G0037200, Spipo31G0010700, Spipo2G0055600, Spipo6G0058100, Spipo10G0003200, Spipo5G0033100, Spipo8G0044100, Spipo0G0049500, Spipo3G0096300, Spipo12G0066800, Spipo8G0017400, Spipo2G0082600, Spipo17G0048900, Spipo0G0167600, Spipo22G0025200, Spipo2G0095700, Spipo4G0096000, Spipo4G0116800,
Spipo29G0010100, Spipo11G0034100, Spipo3G0032500, Spipo24G0001100, Spipo11G0015700, Spipo4G0062500, Spipo0G0059300, Spipo16G0031400, Spipo11G0022700, Spipo5G0017500, Spipo22G0043000, Spipo13G0047800, Spipo9G0001500, Spipo5G0024400, Spipo14G0012200, Spipo2G0094300, Spipo10G0038900, Spipo14G0005500, Spipo0G0023400, Spipo0G0154500, Spipo8G0025800, Spipo8G0044900, Spipo19G0020800, Spipo1G0005400, Spipo4G0035800,
Spipo14G0008700, Spipo1G0018700, Spipo13G0031700, Spipo1G0086000, Spipo15G0041900, Spipo11G0053900, Spipo9G0027400, Spipo26G0015100, Spipo18G0026300, Spipo21G0000500, Spipo8G0050400, Spipo11G0050100, Spipo14G0021000, Spipo1G0126400, Spipo9G0058100, Spipo17G0032400, Spipo7G0037800, Spipo10G0036300, Spipo12G0001300, Spipo0G0035100, Spipo28G0019500, Spipo3G0091300, Spipo7G0051500, Spipo4G0091900, Spipo14G0026000,
Spipo1G0028700, Spipo5G0066900, Spipo12G0058600, Spipo11G0033600, Spipo1G0054600, Spipo0G0137000, Spipo10G0008900, Spipo4G0102600, Spipo13G0034100

Regulon: Spipo1G0061100 targets
